Purine and Pyrimidine Biosynthesis in Desulfonatronospira thiodismutans ASO3 1
Subsystem of EMBL GEMs Desulfonatronospira thiodismutans ASO3 1, a genome-scale metabolic model of Desulfonatronospira thiodismutans ASO3 1. It holds 22 reactions and 25 genes.
The model file names no subsystems; reactions are grouped by the subsystem or pathway that their identifiers have in BiGG, VMH, KEGG or MetaCyc, so a group may be only a fragment of its pathway.

- L-Aspartate + GTP + IMP → N6-(1,2-Dicarboxyethyl)-AMP + GDP + 2 H+ + Phosphate in the cytosol. Adenylosuccinate synthase (EC 6.3.4.4), encoded by WP_008869863.1.
- N6-(1,2-Dicarboxyethyl)-AMP ⇌ AMP + Fumarate in the cytosol. Adenylsuccinate lyase (EC 4.3.2.2), encoded by WP_008871328.1.
- (S)-2-[5-Amino-1-(5-phospho-D-ribosyl)imidazole-4-carboxamido]succinate ⇌ 5-Amino-1-(5-Phospho-D-ribosyl)imidazole-4-carboxamide + Fumarate in the cytosol. Adenylosuccinate lyase (EC 4.3.2.2), encoded by WP_008871328.1.
- 10-Formyltetrahydrofolate + 5-Amino-1-(5-Phospho-D-ribosyl)imidazole-4-carboxamide ⇌ 5-Formamido-1-(5-phospho-D-ribosyl)imidazole-4-carboxamide + 5,6,7,8-Tetrahydrofolate in the cytosol. Phosphoribosylaminoimidazolecarboxamide formyltransferase (EC 2.1.2.3), encoded by WP_008871275.1.
- H2O + IMP ⇌ 5-Formamido-1-(5-phospho-D-ribosyl)imidazole-4-carboxamide in the cytosol. IMP cyclohydrolase (EC 3.5.4.10), encoded by WP_008871275.1.
- 10-Formyltetrahydrofolate + N1-(5-Phospho-D-ribosyl)glycinamide ⇌ N2-Formyl-N1-(5-phospho-D-ribosyl)glycinamide + H+ + 5,6,7,8-Tetrahydrofolate in the cytosol. Phosphoribosylglycinamide formyltransferase (EC 2.1.2.2), encoded by WP_008871139.1.
- ATP + N2-Formyl-N1-(5-phospho-D-ribosyl)glycinamide + L-Glutamine + H2O → ADP + 2-(Formamido)-N1-(5-phospho-D-ribosyl)acetamidine + L-Glutamate + H+ + Phosphate in the cytosol. Phosphoribosylformylglycinamidine synthase (EC 6.3.5.3), encoded by WP_008870600.1 and WP_008871619.1.
- ATP + 2-(Formamido)-N1-(5-phospho-D-ribosyl)acetamidine → ADP + 5-amino-1-(5-phospho-D-ribosyl)imidazole + 2 H+ + Phosphate in the cytosol. Phosphoribosylaminoimidazole synthase (EC 6.3.3.1), encoded by WP_008870282.1.
- 5-amino-1-(5-phospho-D-ribosyl)imidazole + ATP + Bicarbonate → 5-phosphoribosyl-5-carboxyaminoimidazole + ADP + H+ + Phosphate in the cytosol. Phosphoribosylaminoimidazole carboxylase (EC 6.3.4.18), encoded by WP_008871359.1.
- 5-amino-1-(5-phospho-D-ribosyl)imidazole-4-carboxylate ⇌ 5-phosphoribosyl-5-carboxyaminoimidazole in the cytosol. Phosphoribosylaminoimidazole carboxylase (mutase rxn) (EC 5.4.99.18), encoded by WP_008870881.1 or WP_008871359.1.
- L-Aspartate + Carbamoyl phosphate → N-Carbamoyl-L-aspartate + H+ + Phosphate in the cytosol. Aspartate carbamoyltransferase (EC 2.1.3.2), encoded by WP_008870359.1.
- (S)-Dihydroorotate + H2O ⇌ N-Carbamoyl-L-aspartate + H+ in the cytosol. Dihydroorotase (EC 3.5.2.3), encoded by WP_008870358.1.
- ATP + L-Glutamine + H2O + UTP → ADP + CTP + L-Glutamate + 2 H+ + Phosphate in the cytosol. CTP synthase (glutamine) (EC 6.3.4.2), encoded by WP_008870963.1.
- (S)-Dihydroorotate + Menaquinone 8 → Menaquinol 8 + Orotate in the cytosol. Dihydroorotic acid (menaquinone-8), encoded by WP_008870152.1 and WP_008870153.1.
- Orotidine 5'-phosphate + Diphosphate ⇌ Orotate + 5-Phospho-alpha-D-ribose 1-diphosphate in the cytosol. Orotate phosphoribosyltransferase (EC 2.4.2.10), encoded by WP_008871327.1.
- L-Glutamine + H2O + 5-Phospho-alpha-D-ribose 1-diphosphate → L-Glutamate + Diphosphate + 5-Phospho-beta-D-ribosylamine in the cytosol. Glutamine phosphoribosyldiphosphate amidotransferase (EC 2.4.2.14), encoded by WP_040419113.1.
- ATP + Glycine + 5-Phospho-beta-D-ribosylamine ⇌ ADP + N1-(5-Phospho-D-ribosyl)glycinamide + H+ + Phosphate in the cytosol. Phosphoribosylglycinamide synthase (EC 6.3.4.13), encoded by WP_008870883.1.
- H2O + IMP + Nicotinamide adenine dinucleotide → H+ + Nicotinamide adenine dinucleotide - reduced + Xanthosine 5'-phosphate in the cytosol. IMP dehydrogenase (EC 1.1.1.205), encoded by WP_008868884.1 or WP_008868929.1 or WP_008870373.1 or WP_008871827.1.
- ATP + Ammonium + Xanthosine 5'-phosphate → AMP + GMP + 2 H+ + Diphosphate in the cytosol. GMP synthase (EC 6.3.5.2), encoded by WP_008870374.1.
- ATP + L-Glutamine + H2O + Xanthosine 5'-phosphate → AMP + L-Glutamate + GMP + 2 H+ + Diphosphate in the cytosol. GMP synthase (EC 6.3.5.2), encoded by WP_008870374.1.
- H+ + Orotidine 5'-phosphate → CO2 + UMP in the cytosol. Orotidine-5'-phosphate decarboxylase (EC 4.1.1.23), encoded by WP_008869152.1.
- 5-amino-1-(5-phospho-D-ribosyl)imidazole-4-carboxylate + L-Aspartate + ATP → (S)-2-[5-Amino-1-(5-phospho-D-ribosyl)imidazole-4-carboxamido]succinate + ADP + H+ + Phosphate in the cytosol. Phosphoribosylaminoimidazolesuccinocarboxamide synthase (EC 6.3.2.6), encoded by WP_008868943.1 or WP_008869463.1.

Genes: WP_008871328.1, WP_008869863.1, WP_008871275.1, WP_008871359.1, WP_008870881.1, WP_008870359.1, WP_008870963.1, WP_008870152.1, WP_008870153.1, WP_008870358.1, WP_008871139.1, WP_040419113.1, WP_008870374.1, WP_008868884.1, WP_008868929.1, WP_008870373.1, WP_008871827.1, WP_008869152.1, WP_008871327.1, WP_008870883.1, WP_008870282.1, WP_008868943.1, WP_008869463.1, WP_008870600.1, WP_008871619.1